Organism: Carpinus fangiana
Source: MapMan bin assignment (PLAZA 5.0)

Subgroup 1 (1):
Cfa002794

MapMan bin: Protein modification > lipidation > N-terminal myristoylation
Identifier: 18.3.1
Parent bin: Protein modification > lipidation
Child terms with annotated genes: Protein modification > lipidation > N-terminal myristoylation > N-myristoyltransferase (1)
